# Pantothenate and CoA biosynthesis - Phormidium sp. PBR-2020
KEGG pathway phor00770
Organism: Phormidium sp. PBR-2020 (Prokaryotes > Bacteria > Cyanobacteriota > Phormidium)
Genes are placed on KEGG's reference pathway by orthology. The organism may not use every step.
Class: Metabolism > Metabolism of cofactors and vitamins

[Pantothenate biosynthesis, valine/L-aspartate => pantothenate (module M00119, complete in this genome)]
(1) L-Valine <=> 3-Methyl-2-oxobutanoic acid. L-Valine + 2-Oxoglutarate <=> 3-Methyl-2-oxobutanoic acid + L-Glutamate (R01214, EC 2.6.1.42). Catalysed by branched-chain amino acid aminotransferase: JWS08_19175.
(2) 3-Methyl-2-oxobutanoic acid => 2-Dehydropantoate. 5,10-Methylenetetrahydrofolate + 3-Methyl-2-oxobutanoic acid + H2O <=> Tetrahydrofolate + 2-Dehydropantoate (R01226, EC 2.1.2.11). Catalysed by 3-methyl-2-oxobutanoate hydroxymethyltransferase: panB (JWS08_00155).
(3) 2-Dehydropantoate <=> (R)-Pantoate. (R)-Pantoate + NADP+ <=> 2-Dehydropantoate + NADPH + H+ (R02472, EC 1.1.1.169). Catalysed by 2-dehydropantoate 2-reductase: JWS08_10590.
(4) New starting compound: L-Aspartate => beta-Alanine. L-Aspartate <=> beta-Alanine + CO2 (R00489, EC 4.1.1.11). Catalysed by aspartate 1-decarboxylase: JWS08_19160.
(5) (R)-Pantoate + beta-Alanine => Pantothenate. ATP + (R)-Pantoate + beta-Alanine <=> AMP + Diphosphate + Pantothenate (R02473, EC 6.3.2.1). Catalysed by pantoate ligase / CMP/dCMP kinase: JWS08_04200.

[Coenzyme A biosynthesis, pantothenate => CoA (module M00120, complete in this genome)]
(1) Pantothenate => D-4'-Phosphopantothenate. ATP + Pantothenate <=> ADP + D-4'-Phosphopantothenate (R03018, EC 2.7.1.33). Catalysed by type III pantothenate kinase: JWS08_00280.
(2) D-4'-Phosphopantothenate => (R)-4'-Phosphopantothenoyl-L-cysteine. CTP + D-4'-Phosphopantothenate + L-Cysteine <=> CMP + Diphosphate + (R)-4'-Phosphopantothenoyl-L-cysteine (R04231, EC 6.3.2.5). Catalysed by phosphopantothenoylcysteine decarboxylase / phosphopantothenate---cysteine ligase: coaBC (JWS08_09300).
(3) (R)-4'-Phosphopantothenoyl-L-cysteine => Pantetheine 4'-phosphate. (R)-4'-Phosphopantothenoyl-L-cysteine <=> Pantetheine 4'-phosphate + CO2 (R03269, EC 4.1.1.36). Catalysed by phosphopantothenoylcysteine decarboxylase / phosphopantothenate---cysteine ligase: coaBC.
(4) Pantetheine 4'-phosphate <=> Dephospho-CoA. ATP + Pantetheine 4'-phosphate <=> Diphosphate + Dephospho-CoA (R03035, EC 2.7.7.3). Catalysed by pantetheine-phosphate adenylyltransferase: coaD (JWS08_07710).
(5) Dephospho-CoA => CoA. ATP + Dephospho-CoA <=> ADP + CoA (R00130, EC 2.7.1.24). Catalysed by dephospho-CoA kinase: coaE (JWS08_03945).

[Further reactions]
3-Aminopropanal => beta-Alanine. 3-Aminopropanal + NAD+ + H2O <=> beta-Alanine + NADH + H+ (R00904, EC 1.2.1.3). Catalysed by aldehyde dehydrogenase (NAD+): JWS08_15145.
CoA + Apo-[acyl-carrier protein] => Acyl-carrier protein + Adenosine 3',5'-bisphosphate. CoA + Apo-[acyl-carrier protein] <=> Adenosine 3',5'-bisphosphate + Acyl-carrier protein (R01625, EC 2.7.8.-). Catalysed by 4'-phosphopantetheinyl transferase: JWS08_01805.
Pyruvate => (S)-2-Acetolactate. (S)-2-Acetolactate + CO2 <=> 2 Pyruvate (R00226, EC 2.2.1.6). Catalysed by acetolactate synthase I/II/III large subunit: JWS08_07830, ilvB (JWS08_20950); acetolactate synthase I/III small subunit: ilvN (JWS08_17590).
(S)-2-Acetolactate => (R)-2,3-Dihydroxy-3-methylbutanoate. (R)-2,3-Dihydroxy-3-methylbutanoate + NADP+ <=> (S)-2-Acetolactate + NADPH + H+ (R04439, EC 1.1.1.86). Catalysed by ketol-acid reductoisomerase: ilvC (JWS08_09830).
(R)-2,3-Dihydroxy-3-methylbutanoate => 3-Methyl-2-oxobutanoic acid. (R)-2,3-Dihydroxy-3-methylbutanoate <=> 3-Methyl-2-oxobutanoic acid + H2O (R04441, EC 4.2.1.9). Catalysed by dihydroxy-acid dehydratase: ilvD (JWS08_07430).
Pantetheine => Pantetheine 4'-phosphate. ATP + Pantetheine <=> ADP + Pantetheine 4'-phosphate (R02971, EC 2.7.1.33). Catalysed by type III pantothenate kinase: JWS08_00280.
N-((R)-Pantothenoyl)-L-cysteine => (R)-4'-Phosphopantothenoyl-L-cysteine. ATP + N-((R)-Pantothenoyl)-L-cysteine <=> ADP + (R)-4'-Phosphopantothenoyl-L-cysteine (R04391, EC 2.7.1.33). Catalysed by type III pantothenate kinase: JWS08_00280.

[Modules complete in this genome]
Valine/isoleucine biosynthesis, pyruvate => valine / 2-oxobutanoate => isoleucine (M00019)
Pantothenate biosynthesis, valine/L-aspartate => pantothenate (M00119)
Coenzyme A biosynthesis, pantothenate => CoA (M00120)
